2764712.3 (emmamglass/ProbioticsAndWomensHealth): Tyrosine metabolism
Organism: Lentihominibacter faecis
4 reactions and 5 genes.
The model file names no subsystems; reactions are grouped by the subsystem or pathway that their identifiers have in BiGG, VMH, KEGG or MetaCyc, so a group may be only a fragment of its pathway.
Identifiers like gym:GYMC10_3212 are KEGG genes, often of other species, which seem to stand in for this genome's matching genes.

1. 3,4-Dihydroxyphenylglycolaldehyde Reductase, EC 1.1.1.1
   3,4-Dihydroxymandelaldehyde + NADH + H+ <-> 3,4-Dihydroxyphenylethyleneglycol + NAD  (cytosol)
   Genes: gym:GYMC10_3212 or ock:EXM22_12425 or dsa:Desal_0467

2. 3-Hydroxyphenylacetate,NADH:oxygen oxidoreductase (3-hydroxylating), EC 1.14.13.3, 1.14.14.9
   3-Hydroxyphenylacetate + NADH + O2 + H+ -> Homoprotocatechuate + H2O + NAD  (cytosol)
   Genes: psil:PMA3_18105 or prj:NCTC6933_00872

3. 4-Hydroxyphenylpyruvate:oxygen oxidoreductase (decarboxylating), EC 1.2.3.13
   2 p-hydroxyphenylpyruvate + O2 -> 2 4-Hydroxyphenylacetate + 2 CO2  (cytosol)

4. 4-hydroxyphenylacetate,NADH:oxygen oxidoreductase (3-hydroxylating), EC 1.14.13.3, 1.14.14.9
   4-Hydroxyphenylacetate + NADH + O2 + H+ -> Homoprotocatechuate + H2O + NAD  (cytosol)
   Genes: psil:PMA3_18105 or prj:NCTC6933_00872